Pathway: Various types of N-glycan biosynthesis - Lutzomyia longipalpis
KEGG pathway lll00513
Organism: Lutzomyia longipalpis (Eukaryotes > Animals > Insects > Diptera)
Derived from the reference map by orthology, which does not show that the pathway is active here.
Only part of this genome's gene assignments is listed here.
Class: Metabolism > Glycan biosynthesis and metabolism

[Reactions]
- (Glc)3 (GlcNAc)2 (Man)9 (PP-Dol)1 + Protein asparagine => Dolichyl diphosphate + (Glc)3 (GlcNAc)2 (Man)9 (Asn)1. Protein asparagine + G00008 <=> Dolichyl diphosphate + G00009 (R05976, EC 2.4.99.18). Catalysed by dolichyl-diphosphooligosaccharide---protein glycosyltransferase subunit 1 (ribophorin I): 129788745; dolichyl-diphosphooligosaccharide---protein glycosyltransferase subunit 2 (ribophorin II): OstDelta (129793610); dolichyl-diphosphooligosaccharide---protein glycosyltransferase subunit DAD1/OST2: Dad1 (129794792); dolichyl-diphosphooligosaccharide---protein glycosyltransferase subunit DDOST/WBP1: Ost48 (129787585); dolichyl-diphosphooligosaccharide---protein glycosyltransferase subunit MAGT1/TUSC3: Ostgamma (129796197); oligosaccharyltransferase complex subunit OSTC: 129796508; transmembrane protein 258: kud (129791647); dolichyl-diphosphooligosaccharide--protein glycosyltransferase subunit KCP2: 129786620.
- (GlcNAc)2 (Man)9 (Asn)1 => (GlcNAc)2 (Man)8 (Asn)1. H2O + G00011 <=> D-Mannose + G10694 (R06722, EC 3.2.1.209). Catalysed by endoplasmic reticulum Man9GlcNAc2 1,2-alpha-mannosidase: alpha-Man-Ib (129789348).
- (GlcNAc)2 (Man)8 (Asn)1 => (GlcNAc)2 (Man)5 (Asn)1. G10694 + 3 H2O <=> G00012 + 3 D-Mannose (R12479, EC 3.2.1.113). Catalysed by mannosyl-oligosaccharide alpha-1,2-mannosidase: alpha-Man-Ia (129795799).
- (GlcNAc)2 (Man)5 (Asn)1 => (GlcNAc)3 (Man)5 (Asn)1. UDP-N-acetyl-D-glucosamine + G00012 <=> UDP + G00013 (R05983, EC 2.4.1.101). Catalysed by alpha-1,3-mannosyl-glycoprotein beta-1,2-N-acetylglucosaminyltransferase: 129793200.
- (GlcNAc)3 (Man)5 (Asn)1 => (GlcNAc)3 (Man)3 (Asn)1. G00013 + 2 H2O <=> G00014 + 2 alpha-D-Mannose (R05984, EC 3.2.1.114). Catalysed by alpha-mannosidase II: alpha-Man-IIa (129791679).
- (GlcNAc)3 (Man)3 (Asn)1 => (GlcNAc)4 (Man)3 (Asn)1. UDP-N-acetyl-D-glucosamine + G00014 <=> UDP + G00015 (R05985, EC 2.4.1.143). Catalysed by alpha-1,6-mannosyl-glycoprotein beta-1,2-N-acetylglucosaminyltransferase: Mgat2 (129787762).
- (GlcNAc)4 (Man)3 (Asn)1 => Core fucose. GDP-L-fucose + G00015 <=> GDP + Core fucose (R05988, EC 2.4.1.68). Catalysed by glycoprotein 6-alpha-L-fucosyltransferase: FucT6 (129793364).
- (GlcNAc)4 (Man)3 (Xyl)1 (Asn)1 => (GlcNAc)4 (LFuc)1 (Man)3 (Xyl)1 (Asn)1. GDP-L-fucose + G00179 <=> GDP + G13056 (R09318, EC 2.4.1.214). Catalysed by glycoprotein 3-alpha-L-fucosyltransferase: FucTA (129797577).
- (GlcNAc)3 (Man)3 (Asn)1 => (GlcNAc)3 (LFuc)1 (Man)3 (Asn)1. GDP-L-fucose + G00014 <=> GDP + G10770 (R09319, EC 2.4.1.68). Catalysed by glycoprotein 6-alpha-L-fucosyltransferase: FucT6.
- (Gal)1 (GlcNAc)3 (LFuc)1 (Man)3 (Asn)1 => (Gal)1 (GlcNAc)2 (LFuc)1 (Man)3 (Asn)1. G13057 + H2O <=> N-Acetyl-D-glucosamine + G13058 (R09323, EC 3.2.1.52). Catalysed by hexosaminidase: 129785999.
- (GlcNAc)3 (LFuc)1 (Man)3 (Asn)1 => (GlcNAc)3 (LFuc)2 (Man)3. GDP-L-fucose + G10770 <=> GDP + G05477 (R11318, EC 2.4.1.214). Catalysed by glycoprotein 3-alpha-L-fucosyltransferase: FucTA.
- (GlcNAc)3 (LFuc)2 (Man)3 => (GlcNAc)2 (LFuc)2 (Man)3 (Asn)1. G05477 + H2O <=> G10920 + N-Acetyl-D-glucosamine (R11317, EC 3.2.1.52). Catalysed by beta-hexosaminidase Fdl: 129793178.
- UDP-N-acetyl-D-glucosamine + N-Acetyl-D-glucosaminyldiphosphodolichol <=> UDP + N,N'-Chitobiosyldiphosphodolichol (R05970, EC 2.4.1.141). Catalysed by beta-1,4-N-acetylglucosaminyltransferase: Alg13 (129787905); beta-1,4-N-acetylglucosaminyltransferase: Alg14 (129789962).
- GDP-D-mannose + N,N'-Chitobiosyldiphosphodolichol <=> GDP + G00003 (R05972, EC 2.4.1.142). Catalysed by beta-1,4-mannosyltransferase: Alg1 (129795587).
- GDP-D-mannose + G00003 <=> GDP + G00004 (R05973, EC 2.4.1.132). Catalysed by alpha-1,3/alpha-1,6-mannosyltransferase: Alg2 (129787805).
- UDP-N-acetyl-D-glucosamine + G00015 <=> UDP + G00020 (R05987, EC 2.4.1.145). Catalysed by alpha-1,3-mannosylglycoprotein beta-1,4-N-acetylglucosaminyltransferase A/B: Mgat4a (129789637).
- G00005 + GDP-D-mannose <=> G10526 + GDP (R06127, EC 2.4.1.131). Catalysed by alpha-1,2-mannosyltransferase: Alg11 (129796138).
- G10526 + GDP-D-mannose <=> G00006 + GDP (R06128, EC 2.4.1.131). Catalysed by alpha-1,2-mannosyltransferase: Alg11.
- GDP-D-mannose + G00004 <=> GDP + G00005 (R06238, EC 2.4.1.257). Catalysed by alpha-1,3/alpha-1,6-mannosyltransferase: Alg2.
- Dolichyl phosphate D-mannose + G10596 <=> Dolichyl phosphate + G10597 (R06260, EC 2.4.1.260). Catalysed by alpha-1,6-mannosyltransferase: Alg12 (129797253).
- Dolichyl phosphate D-mannose + G10597 <=> Dolichyl phosphate + G00007 (R06261, EC 2.4.1.261). Catalysed by alpha-1,2-mannosyltransferase: Alg9 (129797210).

[Interactions and regulation (reference wiring, genes placed by orthology)]
- alpha-Man-Ib is linked to alpha-Man-Ia (relation type not given).
- alpha-Man-Ia is linked to 129793200 [MGAT1] (relation type not given).
- 129793200 [MGAT1] is linked to alpha-Man-IIa (relation type not given).
- alpha-Man-IIa is linked to Mgat2 (relation type not given).
- FucTA is linked to 129793331 [HEXA_B] (relation type not given).

[Other genes on the map]
- 129793331: chitooligosaccharidolytic beta-N-acetylglucosaminidase-like isoform X1 [K12373; EC 3.2.1.52]

[Modules complete in this genome]
- N-glycosylation by oligosaccharyltransferase (M00072)
